Organism: Solanum tuberosum
Source: MapMan bin assignment (PLAZA 5.0)

Hydroxylase activities (5):
- LOC102591274 (carotene epsilon-monooxygenase, chloroplastic)
- LOC102594136 (cytochrome P450 97B2, chloroplastic)
- LOC102580250 (beta-carotene hydroxylase 1, chloroplastic-like)
- LOC102591473 (beta-carotene hydroxylase 1, chloroplastic)
- LOC102582135 (beta-carotene hydroxylase 2, chloroplastic)

Violaxanthin de-epoxidase (3):
LOC102588520 PGSC0003DMG400010690 PGSC0003DMG400020993

Zeaxanthin epoxidase (1):
ZEP

Neoxanthin synthase (3):
LOC102582558 LOC102591831 PGSC0003DMG400024184

Neoxanthin cofactor (1):
LOC102594860

MapMan bin: Secondary metabolism > terpenoids > carotenoid biosynthesis > xanthophylls
Identifier: 9.1.6.2
Parent bin: Secondary metabolism > terpenoids > carotenoid biosynthesis
Child terms with annotated genes: Secondary metabolism > terpenoids > carotenoid biosynthesis > xanthophylls > carotenoid hydroxylase activities (5); Secondary metabolism > terpenoids > carotenoid biosynthesis > xanthophylls > violaxanthin de-epoxidase (VDE) (3); Secondary metabolism > terpenoids > carotenoid biosynthesis > xanthophylls > zeaxanthin epoxidase (ZEP) (1); Secondary metabolism > terpenoids > carotenoid biosynthesis > xanthophylls > neoxanthin synthase (ABA4) (3); Secondary metabolism > terpenoids > carotenoid biosynthesis > xanthophylls > neoxanthin biosynthesis cofactor (NXD1) (1)
